coenzyme A biosynthesis I (prokaryotic) in Chrysoparadoxa australica
Subsystem of phaeogem Chrysoparadoxa australica, a genome-scale metabolic model of Chrysoparadoxa australica. It holds 4 reactions and 15 genes.

- (R)-4'-phosphopantothenate + L-cysteine + CTP → (R)-4'-phosphopantothenoyl-L-cysteine + diphosphate + CMP + H+ in the cytosol. phosphopantothenate-cysteine ligase, encoded by (C_australica_Contig_1617_2_1) or (C_australica_Contig_3664_1_1).
- H+ + (R)-4'-phosphopantothenoyl-L-cysteine → 4'-phosphopantetheine + CO2 in the cytosol. N-[(R)-4'-Phosphopantothenoyl]-L-cysteine carboxy-lyase, encoded by (C_australica_Contig_690_7_2) or (C_australica_Contig_2270_3_1) or (C_australica_Contig_927_2_1) or (C_australica_Contig_16273_1_1 and C_australica_Contig_690_7_2 and C_australica_Contig_9172_1_1 and C_australica_Contig_18608_1_1) or (C_australica_Contig_3664_1_1) or (C_australica_Contig_3664_1_1 and C_australica_Contig_65_21_4) or (C_australica_Contig_16273_1_1 and C_australica_Contig_9172_1_1 and C_australica_Contig_18608_1_1).
- H+ + 4'-phosphopantetheine + ATP → 3'-dephospho-CoA + diphosphate in the cytosol. ATP:pantetheine-4'-phosphate adenylyltransferase, encoded by (C_australica_Contig_206_3_1) or (C_australica_Contig_163_3_4) or (C_australica_Contig_2_18_1) or (C_australica_Contig_3185_2_1).
- 3'-dephospho-CoA + ATP → H+ + CoA + ADP in the cytosol. ATP:dephospho-CoA 3'-phosphotransferase, encoded by (C_australica_Contig_2_18_1) or (C_australica_Contig_206_3_1) or (C_australica_Contig_1388_2_1) or (C_australica_Contig_10469_2_1).

Genes: C_australica_Contig_2_18_1, C_australica_Contig_206_3_1, C_australica_Contig_1388_2_1, C_australica_Contig_10469_2_1, C_australica_Contig_690_7_2, C_australica_Contig_2270_3_1, C_australica_Contig_927_2_1, C_australica_Contig_16273_1_1, C_australica_Contig_9172_1_1, C_australica_Contig_18608_1_1, C_australica_Contig_3664_1_1, C_australica_Contig_65_21_4, C_australica_Contig_1617_2_1, C_australica_Contig_163_3_4, C_australica_Contig_3185_2_1